Chromatin organisation > post-translational histone modification > histone phosphorylation > protein kinase (AURORA)
Punica granatum, MapMan bin assignment (PLAZA 5.0)

Identifier: 12.3.5.1
Parent bin: Chromatin organisation > post-translational histone modification > histone phosphorylation

Genes assigned to this bin (3):
- PGR031G0566
- PGR031G1971
- PGR044G2493
